Thiamine biosynthesis in Desulfurispirillum indicum S5

Genome GCF_000177635.2 (Other_Bacteria); 7 of 11 orthologous groups present.

- ThiC, 4-amino-2-methyl-5-hydroxymethylpyrimidine (HMP) synthase ThiC (COG0422; EC 4.1.99.17): SELIN_RS07830 (WP_049871114.1, 437 aa)
- ThiD, Hydroxymethylpyrimidine/phosphomethylpyrimidine kinase (COG0351; EC 2.7.1.49;EC 2.7.4.7): SELIN_RS00840 (WP_013504810.1, 268 aa)
- ThiS, Sulfur carrier protein ThiS (COG2104): SELIN_RS07835 (WP_013506129.1, 65 aa)
- ThiE, Thiamine monophosphate synthase (COG0352; EC 2.5.1.3): SELIN_RS13890 (WP_013505904.1, 204 aa), SELIN_RS14860 (WP_198007095.1, 211 aa)
- ThiG, Thiazole synthase ThiGH, ThiG subunit (COG2022; EC 2.8.1.10): SELIN_RS07840 (WP_013506130.1, 258 aa)
- ThiH, 2-iminoacetate synthase ThiH (COG1060; EC 4.1.99.19): SELIN_RS07845 (WP_013506131.1, 368 aa), SELIN_RS09475 (WP_198007082.1, 402 aa), SELIN_RS12495 (WP_013507006.1, 363 aa)
- ThiL, Thiamine monophosphate kinase (COG0611; EC 2.7.4.16): SELIN_RS13610 (WP_013504814.1, 322 aa)
Not found in this genome: ThiI (COG0301), ThiM (COG2145), ThiN (COG1564), ThiR (COG1992)
